Organism: Cloacibacillus porcorum CL-84 T, genome GCF_001701045.1 (Synergistota); 7 of 11 orthologous groups of one pathway present.

- ThiC, 4-amino-2-methyl-5-hydroxymethylpyrimidine (HMP) synthase ThiC (COG0422; EC 4.1.99.17): BED41_RS13130 (WP_066747206.1, 435 aa)
  5-amino-1-(5-phospho-beta-D-ribosyl)imidazole + S-adenosyl-L-methionine = 4-amino-2-methyl-5-(phosphooxymethyl)pyrimidine + CO + 5'-deoxyadenosine + formate + L-methionine + 3 H(+)
- ThiD, Hydroxymethylpyrimidine/phosphomethylpyrimidine kinase (COG0351; EC 2.7.1.49;EC 2.7.4.7): BED41_RS10850 (WP_229712298.1, 276 aa)
  4-amino-5-hydroxymethyl-2-methylpyrimidine + ATP = 4-amino-2-methyl-5-(phosphooxymethyl)pyrimidine + ADP + H(+); 4-amino-2-methyl-5-(phosphooxymethyl)pyrimidine + ATP = 4-amino-2-methyl-5-(diphosphooxymethyl)pyrimidine + ADP
- ThiS, Sulfur carrier protein ThiS (COG2104): BED41_RS05465 (WP_066743873.1, 65 aa)
- ThiE, Thiamine monophosphate synthase (COG0352; EC 2.5.1.3): BED41_RS10860 (WP_066745969.1, 216 aa)
  (1) 2-[(2R,5Z)-2-carboxy-4-methylthiazol-5(2H)-ylidene]ethyl phosphate + 4-amino-2-methyl-5-(diphosphooxymethyl)pyrimidine + 2 H(+) = thiamine phosphate + CO2 + diphosphate. (2) 2-(2-carboxy-4-methylthiazol-5-yl)ethyl phosphate + 4-amino-2-methyl-5-(diphosphooxymethyl)pyrimidine + 2 H(+) = thiamine phosphate + CO2 + diphosphate. (3) 4-methyl-5-(2-phosphooxyethyl)-thiazole + 4-amino-2-methyl-5-(diphosphooxymethyl)pyrimidine + H(+) = thiamine phosphate + diphosphate
- ThiH, 2-iminoacetate synthase ThiH (COG1060; EC 4.1.99.19): BED41_RS15490 (WP_066748414.1, 475 aa)
  L-tyrosine + S-adenosyl-L-methionine + NADPH = 2-iminoacetate + 4-methylphenol + 5'-deoxyadenosine + L-methionine + NADP(+)
- ThiM, Hydroxyethylthiazole kinase (COG2145; EC 2.7.1.50): BED41_RS10855 (WP_066745966.1, 246 aa)
  5-(2-hydroxyethyl)-4-methylthiazole + ATP = 4-methyl-5-(2-phosphooxyethyl)-thiazole + ADP + H(+)
- ThiN, Thiamine pyrophosphokinase (COG1564; EC 2.7.6.2): BED41_RS10840 (WP_066745960.1, 238 aa)
  thiamine + ATP = thiamine diphosphate + AMP + H(+)
Not found in this genome: ThiI (COG0301), ThiG (COG2022), ThiL (COG0611), ThiR (COG1992)

Pathway or system: Thiamine biosynthesis.
